coniferin metabolism

Organism: Saccharum spontaneum
Source: WildsugarcaneCyc enzyme list, placed on PMN pathways by enzyme name (computationally predicted pathway/genome database)

Reaction steps:
1. UDP-α-D-glucose + coniferyl alcohol => H+ + coniferin + UDP (EC 2.4.1.111; 2.4.1.111-RXN)
   enzyme: coniferyl alcohol glucosyltransferase, encoded by SSPON.03G0010440-1A, SSPON.01G0028340-1A, SSPON.01G0006090-3D, SSPON.01G0028340-2D, SSPON.03G0025540-1A, SSPON.03G0025550-1A, SSPON.01G0006090-2B, SSPON.02G0003850-1A, SSPON.03G0010440-1P, SSPON.03G0010440-2B, SSPON.03G0025540-1P, SSPON.03G0041610-1C, SSPON.03G0010440-4D, SSPON.03G0025540-3D, SSPON.01G0006090-1A, SSPON.01G0006090-1P
   follows step 2
2. H2O + coniferin => coniferyl alcohol + D-glucopyranose (EC 3.2.1.126; CONIFERIN-BETA-GLUCOSIDASE-RXN)
   no enzyme is linked to this step in the database

Genes (16): SSPON.03G0010440-1A, SSPON.01G0028340-1A, SSPON.01G0006090-3D, SSPON.01G0028340-2D, SSPON.03G0025540-1A, SSPON.03G0025550-1A, SSPON.01G0006090-2B, SSPON.02G0003850-1A, SSPON.03G0010440-1P, SSPON.03G0010440-2B, SSPON.03G0025540-1P, SSPON.03G0041610-1C, SSPON.03G0010440-4D, SSPON.03G0025540-3D, SSPON.01G0006090-1A, SSPON.01G0006090-1P

Identifier: PWY-116
Pathway class: Lignin Biosynthesis; Phenylpropanoid Derivative Degradation
Evidence in the reference record: experimental
References: PMID 11042211, 10973093, 5593877, 4731963, 11430981, 15907484, 11960740, 14503002, 10430877, 14709025, 15986215, 7765617, 7724669, 10412914, 27355, 10853, 6210530, 15144378

Summary (from the reference record of this pathway):
General background: Glucosyltransferases as one subclass of glycosyltransferases are involved in the glucosylation of a broad variety of secondary plant metabolites, amongst them monolignols involved in the metabolic sequence of lignin biosynthesis. Modifying enzymes such as the multigene family of glucosyltransferases contribute to the plasticity of metabolism where corresponding products are either involved in a particular biosynthetic route or may act as gateways into different metabolic pathways [PMID 11042211] [PMID 10973093]. The presence and significance to lignification of glucosylated cinnamyl alcohols in the cambium of woody plants were emphasized several decades ago by Freudenberg [PMID 5593877]. Although glucosyltransferases in general may cover a broad substrate spectrum it has been demonstrated that certain glucosyltransferases exhibit a rather strict specificity towards their substrates [PMID 4731963] [PMID 11430981] [PMID 15907484]. Extensive research has revised the view about how the metabolic sequence for lignin formation proceeds in plants. It appears that the interconversion of lignin precursors may occur at varied points along the lignification pathway, along a preferred metabolic route, but most probably not at the phenylpropanoid acid stage [PMID 11960740] [PMID 14503002]. Furthermore, the ratio of guaiacyl to syringyl units can be modified at the level of CoA esters, cinnamyl aldehydes [PMID 10430877], cinnamyl alcohols [PMID 14709025] and monolignol glucosides. However, it is still a matter of debate whether and to what extent monomeric alcohol and aldehyde glucosides are involved in the in vivo lignin biosynthesis [PMID 11430981] [PMID 15986215] and more research is needed to address this issue. The CAGT activity obtained from seasonal harvests of cambium and developing xylem appeared synchronously with resumption of cambial cell-division activity and is, as its product coniferin, completely undetectable in dormant tissues. This link between cambial and enzymatic activity still remains to be demonstrated for the enzymatic counterpart of this pathway, the coniferin specific β-glucosidase [PMID 7765617] [PMID 7724669] [PMID 10412914] which liberates the aglycones and makes them available for the final assembly of lignin. The turnover of coniferin in pine seedlings has been measured with a half life in the order of 60 to 120 hr, but a quantitative correlation between coniferin turnover and lignification could not be established [PMID 27355]. Coniferin accumulation appears to be under hormonal control. The metabolization of exogenous coniferin in dependence on hormone supplements has been demonstrated in cell cultures of Pinus strobus cambium. A combination of auxin-cytokinin in the media quickly abolished exogenous applied coniferin whereas the control experiment (auxin and cytokinin alone) had no such effect. It was discussed that a defined ratio of auxin to cytokinin promotes coniferin hydrolysis as demonstrated in various plant tissues and that the varying ratio of this plant hormones throughout the cambial region may be the regulative principle for the observed spatial and temporal phenomenon of accumulation or disappearance of coniferin. Proof for the significance of exogenous and endogenous signals on the biosynthesis of phenylpropanoids and their derivatives is also the recently published accumulation of coniferin and syringin upon light induction in roots of Arabidopsis thaliana [PMID 15144378]. The reported coniferin accumulation is the result of a high-irradiance response (HIR) demonstrating the involvement of primary photoreceptors such as phytochrome and cryptochrome. About the pathway: The most prominent monolignol glucoside accumulating in a variety of plants is the 4-O-β-D-glucopyranoside of trans-coniferyl alcohol, i.e. coniferin. The enzyme catalyzing the formation of coniferin has been purified from different plant sources [PMID 10853] and appears to be most active in developing xylem of gymnosperms [PMID 6210530] [PMID 11430981]. The UDPG:coniferyl alcohol glucosyltransferase (CAGT) also glucosylates sinapyl alcohol with high efficiency in pine cambium and cell cultures of Forsythia and Rosa spec. [PMID 10853]. In addition, coniferyl and sinapyl aldehydes have been converted with comparable catalytic efficiency [PMID 6210530] [PMID 11430981] [PMID 10853] (monolignol glucosides biosynthesis). The coniferin specific β-glucosidase (and isomers thereof) was isolated from the differentiating xylem of pines and characterized with regard to biochemical and molecular features [PMID 7765617] [PMID 7724669] [PMID 10412914]. The β-glucosidase specifically acts on coniferin and syringin and has been shown to be exclusively localized to the differentiating xylem [PMID 7724669] supporting a potential role of the enzyme in the lignification process. The in vitro finding that coniferylaldehyde glucoside can be enzymatically derive from coniferin and that the aldehyde glucoside can be deglucosylated to yield coniferylaldehyde suggest an alternative pathway for coniferin to enter the monolignol biosynthetic route [PMID 15986215].
